# Retinol metabolism - Pectinophora gossypiella (pink bollworm)
KEGG pathway pgw00830
Organism: Pectinophora gossypiella (pink bollworm) (Eukaryotes > Animals > Insects > Lepidoptera)
The steps and any description are KEGG's general ones. This genome's genes are matched to them by orthology.
Class: Metabolism > Metabolism of cofactors and vitamins

[Reactions]
Retinal => Retinoate. Retinal + NAD+ + H2O <=> Retinoate + NADH + H+ (R02123, EC 1.2.1.36). Catalysed by retinal dehydrogenase: 126369516.
Retinoate => all-trans-Retinoyl-beta-glucuronide. Retinoate + UDP-glucuronate <=> all-trans-Retinoyl-beta-glucuronide + UDP (R02902, EC 2.4.1.17). Catalysed by glucuronosyltransferase: 126367472, 126367477, UGT46A2 (126368415), 126372081, 126372264, UGT44A1 (126373128), 126373134, UGT47A1 (126374794), Ugt2 (126374966), 126377355, 126377363, 126378893, 126380325, 126380326, 126380327, 126380328, 126380329.
11-cis-Retinol => 11-cis-Retinyl palmitate. Palmitoyl-CoA + 11-cis-Retinol <=> CoA + 11-cis-Retinyl palmitate (R08381, EC 2.3.1.76). Catalysed by diacylglycerol O-acyltransferase 1: mdy (126366163).
9-cis-Retinal => 9-cis-Retinoic acid. 9-cis-Retinal + NAD+ + H2O <=> 9-cis-Retinoic acid + NADH + H+ (R08385, EC 1.2.1.36). Catalysed by retinal dehydrogenase: 126369516.
9-cis-Retinol <=> 9-cis-Retinal. 9-cis-Retinol + NADP+ <=> 9-cis-Retinal + NADPH + H+ (R08383, EC 1.1.1.-). Catalysed by dehydrogenase/reductase SDR family member 4: Dhrs4 (126372390); retinol dehydrogenase 12: 126366707, 126369883, 126370719, 126370723, 126370726, 126376658, 126380632, 126381735, 126381736.
Retinol <=> Retinal. Retinol + NAD+ <=> Retinal + NADH + H+ (R02124, EC 1.1.1.1, 1.1.1.105). Catalysed by S-(hydroxymethyl)glutathione dehydrogenase / alcohol dehydrogenase: Fdh (126372517); all-trans-retinol dehydrogenase (NAD+): 126373578, 126373583, 126378710.
Retinol => Retinyl ester. Acyl-CoA + Retinol <=> CoA + Retinyl ester (R02366, EC 2.3.1.76). Catalysed by diacylglycerol O-acyltransferase 1: mdy.
Retinol <=> Retinyl palmitate. Palmitoyl-CoA + Retinol <=> CoA + Retinyl palmitate (R02367, EC 2.3.1.76). Catalysed by diacylglycerol O-acyltransferase 1: mdy.
Retinol <=> Retinal. Retinol + NADP+ <=> Retinal + NADPH + H+ (R08379, EC 1.1.1.300). Catalysed by dehydrogenase/reductase SDR family member 4: Dhrs4; retinol dehydrogenase 12: 126366707, 126369883, 126370719, 126370723, 126370726, 126376658, 126380632, 126381735, 126381736.
